Path2Models BMID000000140952: Chlorocyclohexane and chlorobenzene degradation
Organism: Desulfotomaculum kuznetsovii (strain DSM 6115 / VKM B-1805 / 17)
3 reactions and 3 genes.
The model assigns no subsystems; reactions are grouped by the KEGG pathway of their KEGG reaction, so a group may be only a fragment of its pathway. Arrows are two-way because the pipeline did not curate directions.

reaction | equation | compartment | EC | gene rule | PMID
Chloroacetic acid halidohydrolase | H(+) + glycolate + Cl(-) ⇌ chloroacetate + H2O | intracellular | 3.8.1.10, 3.8.1.2, 3.8.1.3, 3.8.1.9 | MetaCyc_GHV4_1771_MONOMER or MetaCyc_GHV4_3489_MONOMER | -
4-carboxymethylenebut-2-en-4-olide lactonohydrolase | H2O + trans-dienelactone ⇌ H(+) + maleylacetate | intracellular | 3.1.1.45 | MetaCyc_GHV4_1032_MONOMER | -
4-Carboxymethylenebut-2-en-4-olide lactonohydrolase | H2O + 4-carboxylatomethylenebut-2-en-4-olide ⇌ H(+) + maleylacetate | intracellular | 3.1.1.45 | MetaCyc_GHV4_1032_MONOMER | -